Menaquinone biosynthesis in Halorubrum aquaticum

Class: Quinol/quinone metabolism. Proteins placed by automatic annotation (unreviewed entries).

Sub-pathway: menaquinol from 1,4-dihydroxy-2-naphthoate
Step 1 of 2: 1,4-dihydroxy-2-naphthoate polyprenyltransferase (EC 2.5.1.74). Genes: menA (SAMN04488066_101223, A0A1I2Z5L5)
  an all-trans-polyprenyl diphosphate + 1,4-dihydroxy-2-naphthoate + H(+) = a 2-demethylmenaquinol + CO2 + diphosphate [RHEA:26478]

Not placed at a step:
Member: o-succinylbenzoate synthase (EC 4.2.1.113). Genes: menC (SAMN04488066_101222, A0A1I2Z4Q0)
  (1R,6R)-6-hydroxy-2-succinyl-cyclohexa-2,4-diene-1-carboxylate = 2-succinylbenzoate + H2O [RHEA:10196]
Member: 2-succinyl-5-enolpyruvyl-6-hydroxy-3-cyclohexene-1-carboxylic-acid synthase (EC 2.2.1.9). Genes: menD (SAMN04488066_10199, A0A1I2Z001)
  isochorismate + 2-oxoglutarate + H(+) = 5-enolpyruvoyl-6-hydroxy-2-succinyl-cyclohex-3-ene-1-carboxylate + CO2 [RHEA:25593]
Member: 1,4-dihydroxy-2-naphthoyl-CoA synthase (EC 4.1.3.36). Genes: menB (SAMN04488066_105132, A0A1I3AEB1)
  2-succinylbenzoyl-CoA + H(+) = 1,4-dihydroxy-2-naphthoyl-CoA + H2O [RHEA:26562]
